Pathway: Oxidative phosphorylation - Thermotoga maritima MSB8
KEGG pathway tmw00190
Organism: Thermotoga maritima MSB8 (Prokaryotes > Bacteria > Thermotogota > Thermotoga)
Derived from the reference map by orthology, which does not show that the pathway is active here.
Class: Metabolism > Energy metabolism

[Reactions]
- Ubiquinone + NADH + H+ => Ubiquinol + NAD+. Ubiquinone + NADH + H+ + 4 H+ <=> Ubiquinol + NAD+ + 4 H+ (R11945, EC 7.1.1.2). Catalysed by NADH-quinone oxidoreductase subunit B: THMA_1240; NADH-quinone oxidoreductase subunit C: THMA_1241; NADH-quinone oxidoreductase subunit D: THMA_1242; NADH-quinone oxidoreductase subunit E: THMA_0008, THMA_0234; NADH-quinone oxidoreductase subunit F: THMA_0006, THMA_0235; NADH-quinone oxidoreductase subunit H: THMA_1239.

[Other genes on the map]
- THMA_1652: ATP F0F1 synthase subunit alpha [K02111; EC 7.1.2.2, 7.2.2.1]
- THMA_1650: ATP F0F1 synthase subunit beta [K02112; EC 7.1.2.2, 7.2.2.1]
- THMA_1651: ATP synthase F1 subunit gamma [K02115]
- THMA_1653: ATP F0F1 synthase subunit delta [K02113]
- atpC (THMA_1649): ATP synthase F0F1 subunit epsilon [K02114]
- THMA_1656: ATP synthase F0F1 subunit A [K02108]
- THMA_1654: ATP synthase subunit B [K02109]
- THMA_1655: ATP F0F1 synthase subunit C [K02110]
- THMA_0602: inorganic pyrophosphatase [K15986; EC 3.6.1.1]

[Modules complete in this genome]
- F-type ATPase, prokaryotes and chloroplasts (M00157)
